# Phenylalanine metabolism - Streptomyces cinereoruber
KEGG pathway scin00360
Organism: Streptomyces cinereoruber (Prokaryotes > Bacteria > Actinomycetota > Streptomyces)
Genes are placed on KEGG's reference pathway by orthology. The organism may not use every step.
Class: Metabolism > Amino acid metabolism

Phenylacetate degradation, phenylaxetate => acetyl-CoA/succinyl-CoA (module M00878, partly present)
1. Phenylacetic acid => Phenylacetyl-CoA. ATP + Phenylacetic acid + CoA <=> AMP + Diphosphate + Phenylacetyl-CoA (R02539, EC 6.2.1.30). Catalysed by phenylacetate-CoA ligase: CP977_30820, CP977_31170, paaF (CP977_03095).
2. Phenylacetyl-CoA => 2-(1,2-Epoxy-1,2-dihydrophenyl)acetyl-CoA. Phenylacetyl-CoA + Oxygen + NADPH + H+ <=> 2-(1,2-Epoxy-1,2-dihydrophenyl)acetyl-CoA + H2O + NADP+ (R09838, EC 1.14.13.149). Catalysed by ring-1,2-phenylacetyl-CoA epoxidase subunit PaaA: CP977_17310; ring-1,2-phenylacetyl-CoA epoxidase subunit PaaB: CP977_17315; ring-1,2-phenylacetyl-CoA epoxidase subunit PaaC: paaI (CP977_17320); ring-1,2-phenylacetyl-CoA epoxidase subunit PaaD: paaJ (CP977_17325); ring-1,2-phenylacetyl-CoA epoxidase subunit PaaE: CP977_17330.
3. 2-(1,2-Epoxy-1,2-dihydrophenyl)acetyl-CoA <=> 2-Oxepin-2(3H)-ylideneacetyl-CoA (R09837, EC 5.3.3.18). Catalysed by 2-(1,2-epoxy-1,2-dihydrophenyl)acetyl-CoA isomerase: CP977_22615.
4. 2-Oxepin-2(3H)-ylideneacetyl-CoA => 3-Oxo-5,6-dehydrosuberyl-CoA semialdehyde. Reaction R09836. No gene is listed for this step.
5. 3-Oxo-5,6-dehydrosuberyl-CoA semialdehyde => 3-Oxo-5,6-dehydrosuberyl-CoA. Reaction R09820. No gene is listed for this step.
6. 3-Oxo-5,6-dehydrosuberyl-CoA => 5-Carboxy-2-pentenoyl-CoA. 3-Oxo-5,6-dehydrosuberyl-CoA + CoA <=> 5-Carboxy-2-pentenoyl-CoA + Acetyl-CoA (R09839, EC 2.3.1.223). Catalysed by 2-(1,2-epoxy-1,2-dihydrophenyl)acetyl-CoA isomerase: CP977_22615.
7. 5-Carboxy-2-pentenoyl-CoA => (3S)-3-Hydroxyadipyl-CoA. 5-Carboxy-2-pentenoyl-CoA + H2O <=> (3S)-3-Hydroxyadipyl-CoA (R06942, EC 4.2.1.17). Catalysed by enoyl-CoA hydratase: CP977_24095.
8. (3S)-3-Hydroxyadipyl-CoA => 3-Oxoadipyl-CoA. (3S)-3-Hydroxyadipyl-CoA + NAD+ <=> 3-Oxoadipyl-CoA + NADH + H+ (R06941, EC 1.1.1.157). Catalysed by 3-hydroxybutyryl-CoA dehydrogenase: CP977_23750, CP977_28245, CP977_06925, CP977_17285.
9. 3-Oxoadipyl-CoA => Succinyl-CoA. Reaction R00829. No gene is listed for this step.

Further reactions
- trans-Cinnamate => cis-3-(3-Carboxyethenyl)-3,5-cyclohexadiene-1,2-diol. trans-Cinnamate + Oxygen + NADH + H+ <=> cis-3-(3-Carboxyethenyl)-3,5-cyclohexadiene-1,2-diol + NAD+ (R06783, EC 1.14.12.19). Catalysed by 3-phenylpropionate/trans-cinnamate dioxygenase ferredoxin reductase component: CP977_09465, CP977_11090; 3-phenylpropionate/trans-cinnamate dioxygenase ferredoxin component: CP977_08570.
- trans-3-Hydroxycinnamate => trans-2,3-Dihydroxycinnamate. trans-3-Hydroxycinnamate + Oxygen + NADH + H+ <=> trans-2,3-Dihydroxycinnamate + H2O + NAD+ (R06787, EC 1.14.13.127). Catalysed by 3-(3-hydroxy-phenyl)propionate hydroxylase: CP977_25630.
- 3-(3-Hydroxyphenyl)propanoic acid => 3-(2,3-Dihydroxyphenyl)propanoate. 3-(3-Hydroxyphenyl)propanoic acid + Oxygen + NADH + H+ <=> 3-(2,3-Dihydroxyphenyl)propanoate + H2O + NAD+ (R06786, EC 1.14.13.127). Catalysed by 3-(3-hydroxy-phenyl)propionate hydroxylase: CP977_25630.
- Phenylpropanoate => cis-3-(Carboxy-ethyl)-3,5-cyclo-hexadiene-1,2-diol. Phenylpropanoate + Oxygen + NADH + H+ <=> cis-3-(Carboxy-ethyl)-3,5-cyclo-hexadiene-1,2-diol + NAD+ (R06782, EC 1.14.12.19). Catalysed by 3-phenylpropionate/trans-cinnamate dioxygenase ferredoxin reductase component: CP977_09465, CP977_11090; 3-phenylpropionate/trans-cinnamate dioxygenase ferredoxin component: CP977_08570.
- Phenylpyruvate <=> L-Phenylalanine. L-Phenylalanine + 2-Oxoglutarate <=> Phenylpyruvate + L-Glutamate (R00694, EC 2.6.1.1, 2.6.1.9). Catalysed by aspartate aminotransferase: CP977_20490; histidinol-phosphate aminotransferase: CP977_08360, CP977_09185, hisC (CP977_17780).
- Phenylpyruvate => 2-Hydroxyphenylacetate. Phenylpyruvate + Oxygen <=> 2-Hydroxyphenylacetate + CO2 (R01372, EC 1.13.11.27). Catalysed by 4-hydroxyphenylpyruvate dioxygenase: hppD (CP977_13040).
- Phenylacetaldehyde <=> Phenylacetic acid. Phenylacetaldehyde + NAD+ + H2O <=> Phenylacetic acid + NADH + H+ (R02536, EC 1.2.1.39). Catalysed by phenylacetaldehyde dehydrogenase: CP977_30790.
- 2-Phenylacetamide => Phenylacetic acid. 2-Phenylacetamide + H2O <=> Phenylacetic acid + Ammonia (R02540, EC 3.5.1.4). Catalysed by amidase: CP977_27430, CP977_03975.
- L-Phenylalanine => 2-Phenylacetamide. L-Phenylalanine + Oxygen <=> 2-Phenylacetamide + CO2 (R00698, EC 1.11.1.21). Catalysed by catalase-peroxidase: katG (CP977_31335), katG (CP977_03385).
- Phenethylamine <=> Phenylacetaldehyde. Phenethylamine + Oxygen + H2O <=> Phenylacetaldehyde + Ammonia + Hydrogen peroxide (R02613, EC 1.4.3.4). Catalysed by monoamine oxidase: CP977_30170.
